Organism: Chlamydomonas reinhardtii
Source: MapMan bin assignment (MapMan 3, JGI v5.5)

Genes assigned to this bin (1):
- CHLRE_03g170750v5 (uncharacterized protein)

MapMan bin: protein > synthesis > ribosomal protein > unknown > small subunit > S4
Identifier: 29.2.1.99.1.4
Parent bin: protein > synthesis > ribosomal protein > unknown > small subunit
